Organism: Malus domestica
Source: MapMan bin assignment (PLAZA 5.0)

Component EAF7 (3):
MD02G1257200, MD13G1063500, MD16G1062000

Methylation reader component MRG (4):
MD02G1179200 MD08G1091800 MD15G1076200 MD15G1289100

MapMan bin: Chromatin organisation > post-translational histone modification > histone acetylation > NuA4 histone acetyltransferase complex > TINTIN module
Identifier: 12.3.1.1.3
Parent bin: Chromatin organisation > post-translational histone modification > histone acetylation > NuA4 histone acetyltransferase complex
Child terms with annotated genes: Chromatin organisation > post-translational histone modification > histone acetylation > NuA4 histone acetyltransferase complex > TINTIN module > component EAF7 (3); Chromatin organisation > post-translational histone modification > histone acetylation > NuA4 histone acetyltransferase complex > TINTIN module > methylation reader component MRG (4)
